Protein modification > glycosylation > N-linked glycosylation > dolichol-phosphate biosynthesis > dehydro-dolichyl diphosphate synthase (DPS)
Oryza sativa ssp. indica, MapMan bin assignment (PLAZA 5.0)

Identifier: 18.1.1.1.2
Parent bin: Protein modification > glycosylation > N-linked glycosylation > dolichol-phosphate biosynthesis

Genes assigned to this bin (1):
- OsR498G0102368400.01
